Coenzyme A biosynthesis in Stutzerimonas stutzeri ATCC 17588 = LMG 11199

Class: Cofactor biosynthesis. Proteins placed by automatic annotation (unreviewed entries).

Sub-pathway: CoA from (R)-pantothenate
Step 3 of 5: phosphopantothenoylcysteine decarboxylase (EC 4.1.1.36); phosphopantothenate--cysteine ligase (CTP) (EC 6.3.2.5). Genes: coaBC (PSTAB_0508, F8H8F3)
  N-[(R)-4-phosphopantothenoyl]-L-cysteine + H(+) = (R)-4'-phosphopantetheine + CO2 [RHEA:16793]
  (R)-4'-phosphopantothenate + L-cysteine + CTP = N-[(R)-4-phosphopantothenoyl]-L-cysteine + CMP + diphosphate + H(+) [RHEA:19397]
Step 4 of 5: pantetheine-phosphate adenylyltransferase (EC 2.7.7.3). Genes: coaD (PSTAB_3962, A0A137YEY3)
  (R)-4'-phosphopantetheine + ATP + H(+) = 3'-dephospho-CoA + diphosphate [RHEA:19801]
Step 5 of 5: dephospho-CoA kinase (EC 2.7.1.24). Genes: coaE (PSTAB_0960, F8GZX8)
  3'-dephospho-CoA + ATP = ADP + CoA + H(+) [RHEA:18245]
